Organism: Formicincola oecophyllae F3b2, genome GCF_006542395.2 (Alphaproteobacteria); 8 of 12 orthologous groups of one pathway present.

- AtpA, FoF1-type ATP synthase, alpha subunit (COG0056; EC 7.1.2.2): E3E12_RS03720 (WP_141444050.1, 513 aa)
- AtpD, FoF1-type ATP synthase, beta subunit (COG0055; EC 7.1.2.2): E3E12_RS03710 (WP_141443112.1, 486 aa)
- AtpG, FoF1-type ATP synthase, gamma subunit (COG0224; EC 7.1.2.2): E3E12_RS03715 (WP_141443114.1, 305 aa)
- AtpH, FoF1-type ATP synthase, delta subunit (COG0712; EC 7.1.2.2): E3E12_RS03725 (WP_240810566.1, 196 aa)
- AtpC, FoF1-type ATP synthase, epsilon subunit (COG0355; EC 7.1.2.2): E3E12_RS03705 (WP_141443111.1, 139 aa)
- AtpB, FoF1-type ATP synthase, membrane subunit a (COG0356; EC 7.1.2.2): E3E12_RS04050 (WP_141443197.1, 257 aa)
- AtpF, FoF1-type ATP synthase, membrane subunit b or b' (COG0711; EC 7.1.2.2): E3E12_RS04060 (WP_141443198.1, 186 aa), E3E12_RS04065 (WP_141443199.1, 187 aa)
- AtpE, FoF1-type ATP synthase, membrane subunit c/Archaeal/vacuolar-type H+-ATPase, subunit K (COG0636; EC 7.1.2.2): E3E12_RS04055 (WP_141444062.1, 74 aa)
Not found in this genome: AtpI (COG3312), AtpZ (COG5336), Atp1 (COG5756), AtpR (COG5757)

Pathway or system: FoF1-type ATP synthase.
